L-dopa and L-dopachrome biosynthesis

Organism: Solanum melongena
Source: EggplantCyc enzyme list, placed on PMN pathways by enzyme name (computationally predicted pathway/genome database)

Identifier: PWY-6481
Synonyms: melanin biosynthesis (proximal phase)
Pathway class: Other Biosynthesis
Evidence in the reference record: computational

Steps:
1. L-tyrosine + dioxygen => dopaquinone + H2O (EC 1.14.18.1; MONOPHENOL-MONOOXYGENASE-RXN)
   enzyme: tyrosinase, encoded by SME2.5_25992.1_G00001.1, SME2.5_04286.1_G00003.1, SME2.5_04286.1_G00004.1, SME2.5_04286.1_G00005.1, SME2.5_08192.1_G00002.1
2. dopaquinone => H+ + leucodopachrome (RXN-8483; spontaneous)
3. leucodopachrome + dopaquinone => L-dopachrome + L-dopa (RXN-11369; spontaneous)

Genes (5): SME2.5_25992.1_G00001.1, SME2.5_04286.1_G00003.1, SME2.5_04286.1_G00004.1, SME2.5_04286.1_G00005.1, SME2.5_08192.1_G00002.1
